Riboflavin biosynthesis in Halorubrum tebenquichense DSM 14210

Class: Cofactor biosynthesis. Proteins placed by automatic annotation (unreviewed entries).

Sub-pathway: 2-hydroxy-3-oxobutyl phosphate from D-ribulose 5-phosphate
Step 1 of 1: 3,4-dihydroxy-2-butanone-4-phosphate synthase (EC 4.1.99.12). Genes: C472_08579 (M0DRR2)
  D-ribulose 5-phosphate = (2S)-2-hydroxy-3-oxobutyl phosphate + formate + H(+) [RHEA:18457]

Sub-pathway: riboflavin from 2-hydroxy-3-oxobutyl phosphate and 5-amino-6-(D-ribitylamino)uracil
Step 1 of 2: 6,7-dimethyl-8-ribityllumazine synthase (EC 2.5.1.78). Genes: ribH (C472_05242, M0DUI7)
  (2S)-2-hydroxy-3-oxobutyl phosphate + 5-amino-6-(D-ribitylamino)uracil = 6,7-dimethyl-8-(1-D-ribityl)lumazine + phosphate + 2 H2O + H(+) [RHEA:26152]

Not placed at a step:
Member: 2,5-diamino-6-(ribosylamino)-4(3H)-pyrimidinone 5'-phosphate reductase (EC 1.1.1.302). Genes: C472_15899 (M0D9B8)
  2,5-diamino-6-(1-D-ribitylamino)pyrimidin-4(3H)-one 5'-phosphate + NADP(+) = 2,5-diamino-6-(1-D-ribosylamino)pyrimidin-4(3H)-one 5'-phosphate + NADPH + H(+) [RHEA:27278]
  2,5-diamino-6-(1-D-ribitylamino)pyrimidin-4(3H)-one 5'-phosphate + NAD(+) = 2,5-diamino-6-(1-D-ribosylamino)pyrimidin-4(3H)-one 5'-phosphate + NADH + H(+) [RHEA:27274]
